FoF1-type ATP synthase in Streptacidiphilus P02-A3a

Genome GCF_014084105.1 (Actinomycetota); 8 of 12 orthologous groups present.

- AtpA, FoF1-type ATP synthase, alpha subunit (COG0056; EC 7.1.2.2): GXP74_RS33935 (WP_182455080.1, 524 aa)
  ATP + H2O + 4 H(+)(in) = ADP + phosphate + 5 H(+)(out)
- AtpD, FoF1-type ATP synthase, beta subunit (COG0055; EC 7.1.2.2): GXP74_RS33925 (WP_182455078.1, 481 aa)
  ATP + H2O + 4 H(+)(in) = ADP + phosphate + 5 H(+)(out)
- AtpG, FoF1-type ATP synthase, gamma subunit (COG0224; EC 7.1.2.2): GXP74_RS33930 (WP_182455079.1, 303 aa)
  ATP + H2O + 4 H(+)(in) = ADP + phosphate + 5 H(+)(out)
- AtpH, FoF1-type ATP synthase, delta subunit (COG0712; EC 7.1.2.2): GXP74_RS33940 (WP_182455081.1, 271 aa)
  ATP + H2O + 4 H(+)(in) = ADP + phosphate + 5 H(+)(out)
- AtpC, FoF1-type ATP synthase, epsilon subunit (COG0355; EC 7.1.2.2): GXP74_RS33920 (WP_182455077.1, 123 aa)
  ATP + H2O + 4 H(+)(in) = ADP + phosphate + 5 H(+)(out)
- AtpB, FoF1-type ATP synthase, membrane subunit a (COG0356; EC 7.1.2.2): GXP74_RS33955 (WP_182455083.1, 268 aa)
  ATP + H2O + 4 H(+)(in) = ADP + phosphate + 5 H(+)(out)
- AtpF, FoF1-type ATP synthase, membrane subunit b or b' (COG0711; EC 7.1.2.2): GXP74_RS33945 (WP_182456821.1, 188 aa)
  ATP + H2O + 4 H(+)(in) = ADP + phosphate + 5 H(+)(out)
- AtpE, FoF1-type ATP synthase, membrane subunit c/Archaeal/vacuolar-type H+-ATPase, subunit K (COG0636; EC 7.1.2.2): GXP74_RS33950 (WP_182455082.1, 87 aa)
  ATP + H2O + 4 H(+)(in) = ADP + phosphate + 5 H(+)(out)
Not found in this genome: AtpI (COG3312), AtpZ (COG5336), Atp1 (COG5756), AtpR (COG5757)
